Glycerol degradation via glycerol kinase pathway in Thermosediminibacter litoriperuensis

Class: Polyol metabolism. Proteins placed by automatic annotation (unreviewed entries).

Sub-pathway: sn-glycerol 3-phosphate from glycerol
Step 1 of 1: glycerol kinase (EC 2.7.1.30). Genes: glpK (LZ11_00300, A0A5S5AY93)
  glycerol + ATP = sn-glycerol 3-phosphate + ADP + H(+) [RHEA:21644]
